Galactose metabolism in Dyadobacter sediminis

Class: Carbohydrate metabolism. Proteins placed by automatic annotation (unreviewed entries).

Member: UDP-glucose 4-epimerase (EC 5.1.3.2). Genes: galE (FEM55_09175, A0A5R9KEB7)
  UDP-alpha-D-glucose = UDP-alpha-D-galactose [RHEA:22168]
